One subsystem of 1076744.3 (emmamglass/ProbioticsAndWomensHealth), a genome-scale metabolic model of Allofranklinella schreckenbergeri: 12 reactions and 17 genes.
The model file names no subsystems; reactions are grouped by the subsystem or pathway that their identifiers have in BiGG, VMH, KEGG or MetaCyc, so a group may be only a fragment of its pathway.
Identifiers like melm:C7H73_07135 are KEGG genes, often of other species, which seem to stand in for this genome's matching genes.

- Q + Succinate <=> QH2 + Fumarate in the cytosol. Complex_II (EC 1.3.5.1), encoded by melm:C7H73_07135 or cke:B5M06_10900 or daer:H9K75_05130 or lhk:LHK_02418 or lpx:ASU28_14005 or aav:Aave_2202.
- L-Malate <=> H2O + Fumarate in the cytosol. Fumarate Hydratase (EC 4.2.1.2), encoded by ccv:CCV52592_0433 or adn:Alide_1142.
- ATP + CoA + Succinate <=> ADP + Phosphate + Succinyl-CoA in the cytosol. Succinate Thiokinase (EC 6.2.1.5), encoded by drg:H9K76_21490 or dia:Dtpsy_3391.
- Dihydrolipoamide-E + Succinyl-CoA <=> S-Succinyldihydrolipoamide-E + CoA in the cytosol. 2-oxoacid dehydrogenase family protein (EC 2.3.1.61), encoded by mela:C6568_00195.
- Enzyme N6-(lipoyl)lysine + 3-Carboxy-1-hydroxypropyl-ThPP <=> TPP + S-Succinyldihydrolipoamide-E in the cytosol. 2-oxoglutarate dehydrogenase E1 component, putative / oxoglutarate decarboxylase, putative / alpha-ketoglutaric dehydrogenase, putative (EC 1.2.4.2), encoded by acra:BSY15_3324.
- 2-Oxoglutarate + TPP + H+ => 3-Carboxy-1-hydroxypropyl-ThPP + CO2 in the cytosol. 2-Oxoglutarate Dehydrogenase E1 Component, Putative / Oxoglutarate Decarboxylase, Putative / Alpha-Ketoglutaric Dehydrogenase, Putative (EC 1.2.4.2), encoded by acra:BSY15_3324.
- NAD + L-Malate <=> NADH + Oxaloacetate + H+ in the cytosol. Malate Dehydrogenase (Nad) (EC 1.1.1.299, 1.1.1.37), encoded by hyb:Q5W_14920.
- H2O + Acetyl-CoA + Oxaloacetate => CoA + H+ + Citrate in the cytosol. Citrate Synthase (EC 2.3.3.1, 2.3.3.16, 2.3.3.3), encoded by cser:CCO03_12970.
- Citrate <=> H2O + cis-Aconitate in the cytosol. Aconitate Hydratase (EC 4.2.1.3, 4.2.1.4), encoded by lmir:NCTC12852_00387 or psal:PSLF89_601.
- H2O + cis-Aconitate <=> Isocitrate in the cytosol. Aconitate Hydratase, Cytoplasmic, Putative / Citrate Hydro-Lyase/Aconitase, Putative (EC 4.2.1.3), encoded by lmir:NCTC12852_00387 or psal:PSLF89_601.
- NADP + Isocitrate <=> NADPH + H+ + Oxalosuccinate in the cytosol. Isocitrate:Nadp+ Oxidoreductase (EC 1.1.1.42), encoded by dpy:BA022_06250.
- Oxalosuccinate + H+ => CO2 + 2-Oxoglutarate in the cytosol. IDH (ambiguous) (EC 1.1.1.42, 4.1.1.-), encoded by dpy:BA022_06250.

Subsystem: Citrate cycle (TCA cycle)